MapMan bin: Vesicle trafficking > multi-pathway trafficking regulation > clathrin coated vesicle (CCV) machinery > AP-2 cargo adaptor complex
Species: Beta vulgaris subsp. vulgaris
Database: MapMan bin assignment (MapMan store resource 534)
Identifier: 22.5.1.3
Parent bin: Vesicle trafficking > multi-pathway trafficking regulation > clathrin coated vesicle (CCV) machinery
Child terms with annotated genes: Vesicle trafficking > multi-pathway trafficking regulation > clathrin coated vesicle (CCV) machinery > AP-2 cargo adaptor complex > large subunit alpha (AP2A) (1); Vesicle trafficking > multi-pathway trafficking regulation > clathrin coated vesicle (CCV) machinery > AP-2 cargo adaptor complex > large subunit beta (AP1/2B) (1); Vesicle trafficking > multi-pathway trafficking regulation > clathrin coated vesicle (CCV) machinery > AP-2 cargo adaptor complex > medium subunit mu (AP2M) (1); Vesicle trafficking > multi-pathway trafficking regulation > clathrin coated vesicle (CCV) machinery > AP-2 cargo adaptor complex > small subunit sigma (AP2S) (1)

Vesicle trafficking > multi-pathway trafficking regulation > clathrin coated vesicle (CCV) machinery > AP-2 cargo adaptor complex > large subunit alpha (AP2A) (1):
bv9_210860_xydz

Vesicle trafficking > multi-pathway trafficking regulation > clathrin coated vesicle (CCV) machinery > AP-2 cargo adaptor complex > large subunit beta (AP1/2B) (1):
- bv5_100280_dsaz

Vesicle trafficking > multi-pathway trafficking regulation > clathrin coated vesicle (CCV) machinery > AP-2 cargo adaptor complex > medium subunit mu (AP2M) (1):
bv5_106130_mjyo

Vesicle trafficking > multi-pathway trafficking regulation > clathrin coated vesicle (CCV) machinery > AP-2 cargo adaptor complex > small subunit sigma (AP2S) (1):
bv6_130690_ccpm
